Cyp4f39
Organism: Mus musculus (translated from human by orthology)
Evidence: text mining, prediction, high-throughput screens or automatic expansion of pathway diagrams; not curated as such by hand
Identifier: A0A494BAE0

Text-mined or predicted regulation:
1. Transcription factors without a cited paper, each regulates transcription of Cyp4f39: Ctcf, Esr1, Ets1, Hnf4a, Mitf, Tfap2c [PAZAR, DoRothEA confidence D]